Thiamine diphosphate biosynthesis in Indolivaga capnocytophagoides

Class: Cofactor biosynthesis. Proteins placed by automatic annotation (unreviewed entries).

Sub-pathway: 4-methyl-5-(2-phosphoethyl)-thiazole from 5-(2-hydroxyethyl)-4-methylthiazole
Step 1 of 1: hydroxyethylthiazole kinase (EC 2.7.1.50). Genes: thiM (E2605_04620, A0A4Y8LBM3)
  5-(2-hydroxyethyl)-4-methylthiazole + ATP = 4-methyl-5-(2-phosphooxyethyl)-thiazole + ADP + H(+) [RHEA:24212]

Sub-pathway: thiamine phosphate from 4-amino-2-methyl-5-diphosphomethylpyrimidine and 4-methyl-5-(2-phosphoethyl)-thiazole
Step 1 of 1: thiamine phosphate synthase (EC 2.5.1.3). Genes: thiE (E2605_04615, A0A4Y8L5I7)
  4-methyl-5-(2-phosphooxyethyl)-thiazole + 4-amino-2-methyl-5-(diphosphooxymethyl)pyrimidine + H(+) = thiamine phosphate + diphosphate [RHEA:22328]
  2-(2-carboxy-4-methylthiazol-5-yl)ethyl phosphate + 4-amino-2-methyl-5-(diphosphooxymethyl)pyrimidine + 2 H(+) = thiamine phosphate + CO2 + diphosphate [RHEA:47848]
  2-[(2R,5Z)-2-carboxy-4-methylthiazol-5(2H)-ylidene]ethyl phosphate + 4-amino-2-methyl-5-(diphosphooxymethyl)pyrimidine + 2 H(+) = thiamine phosphate + CO2 + diphosphate [RHEA:47844]
Step 1 of 1: thiamine phosphate synthase (EC 2.5.1.3). Genes: thiE (E2605_18410, A0A4Y8KXE2)
  2-[(2R,5Z)-2-carboxy-4-methylthiazol-5(2H)-ylidene]ethyl phosphate + 4-amino-2-methyl-5-(diphosphooxymethyl)pyrimidine + 2 H(+) = thiamine phosphate + CO2 + diphosphate [RHEA:47844]
  4-methyl-5-(2-phosphooxyethyl)-thiazole + 4-amino-2-methyl-5-(diphosphooxymethyl)pyrimidine + H(+) = thiamine phosphate + diphosphate [RHEA:22328]
  2-(2-carboxy-4-methylthiazol-5-yl)ethyl phosphate + 4-amino-2-methyl-5-(diphosphooxymethyl)pyrimidine + 2 H(+) = thiamine phosphate + CO2 + diphosphate [RHEA:47848]

Sub-pathway: thiamine diphosphate from thiamine phosphate
Step 1 of 1: thiamine-phosphate kinase (EC 2.7.4.16). Genes: thiL (E2605_05325, A0A4Y8L6Z1)
  thiamine phosphate + ATP = thiamine diphosphate + ADP [RHEA:15913]

Not placed at a step:
Member: phosphomethylpyrimidine synthase (EC 4.1.99.17). Genes: thiC (E2605_18400, A0A4Y8KYT8)
  5-amino-1-(5-phospho-beta-D-ribosyl)imidazole + S-adenosyl-L-methionine = 4-amino-2-methyl-5-(phosphooxymethyl)pyrimidine + CO + 5'-deoxyadenosine + formate + L-methionine + 3 H(+) [RHEA:24840]
Member: thiazole synthase (EC 2.8.1.10). Genes: thiG (E2605_18405, A0A4Y8KV41)
  [ThiS sulfur-carrier protein]-C-terminal-Gly-aminoethanethioate + 2-iminoacetate + 1-deoxy-D-xylulose 5-phosphate = [ThiS sulfur-carrier protein]-C-terminal Gly-Gly + 2-[(2R,5Z)-2-carboxy-4-methylthiazol-5(2H)-ylidene]ethyl phosphate + 2 H2O + H(+) [RHEA:26297]
Member: aminopyrimidine aminohydrolase (EC 3.5.99.2). Genes: tenA (E2605_04610, A0A4Y8L6Y0)
  4-amino-5-aminomethyl-2-methylpyrimidine + H2O = 4-amino-5-hydroxymethyl-2-methylpyrimidine + NH4(+) [RHEA:31799]
  thiamine + H2O = 5-(2-hydroxyethyl)-4-methylthiazole + 4-amino-5-hydroxymethyl-2-methylpyrimidine + H(+) [RHEA:17509]
